16bestgem Pythium ultimum: L-lysine fermentation to acetate and butanoate
Organism: Globisporangium ultimum
3 reactions and 12 genes.

- ATP + acetate <=> ADP + acetyl phosphate in the cytosol. ATP:acetate phosphotransferase, encoded by PYU1_T003737.
- phosphate + acetyl-CoA <=> acetyl phosphate + CoA in the cytosol. Acetyl-CoA:orthophosphate acetyltransferase, encoded by (PYU1_T001713) or (PYU1_T000467).
- 2 acetyl-CoA <=> acetoacetyl-CoA + CoA in the cytosol. Acetyl-CoA:acetyl-CoA C-acetyltransferase, encoded by (PYU1_T013722) or (PYU1_T011370) or (PYU1_T005713 and PYU1_T012991) or (PYU1_T011174) or (PYU1_T014816) or (PYU1_T012585) or (PYU1_T012991) or (PYU1_T005713) or (PYU1_T014179) or (PYU1_T004326).